Organism: Scytalopus superciliaris. Proteins placed by automatic annotation (unreviewed entries).

Other members. Genes: Nsmce2 (SCYSUP_R05743, A0A7L1Y795), Pias2_1 (SCYSUP_R02755, A0A7L1YDQ8), Pias4 (SCYSUP_R12855, A0A7L1YW51), Pias1 (SCYSUP_R01360, A0A7L1Z4A3)

Pathway: protein sumoylation (protein modification) in Scytalopus superciliaris.
